Organism: Arabis alpina
Source: PlantRegMap
Method: promoter motif matches that lie in conserved elements or pass the FunTFBS conservation filter

Targets with a functional binding site (FunTFBS) (43):
AALP_AA3G266500 AALP_AA5G099100 AALP_AA7G210100 AALP_AA8G472200 AALP_AA2G256400 AALP_AA1G349700 AALP_AA4G194800 AALP_AA6G041300 AALP_AA8G489900 AALP_AA8G404900 AALP_AA5G040900 AALP_AAs50735U000200 AALP_AA3G355800 AALP_AA5G279700 AALP_AA3G265700 AALP_AA2G236200 AALP_AA4G083400 AALP_AA1G349800 AALP_AA2G237000 AALP_AA8G276000 AALP_AA2G204900 AALP_AA7G041200 AALP_AA2G256300 AALP_AA1G314800 AALP_AA3G099200
AALP_AA8G409100 AALP_AA3G028500 AALP_AAs41333U000100 AALP_AA1G211700 AALP_AA3G064200 AALP_AA1G292900 AALP_AA7G027800 AALP_AA1G063700 AALP_AA6G043300 AALP_AA1G090400 AALP_AA3G249900 AALP_AA2G048200 AALP_AA6G152800 AALP_AA8G334100 AALP_AA8G508800 AALP_AA3G314900 AALP_AA5G108900 AALP_AA6G342500

Targets with a motif in a conserved element (166):
AALP_AA8G029400, AALP_AA8G315300, AALP_AA6G008700, AALP_AA3G225900, AALP_AA4G154700, AALP_AA8G102900, AALP_AA3G066600, AALP_AA1G349500, AALP_AA7G033700, AALP_AA7G239900, AALP_AA7G094400, AALP_AA8G400500, AALP_AA8G042800, AALP_AAs60756U000100, AALP_AA3G130600, AALP_AA8G480100, AALP_AA4G194900, AALP_AA1G259200, AALP_AA5G147100, AALP_AA1G222500, AALP_AA3G298800, AALP_AA2G236900, AALP_AA2G024200, AALP_AA4G152000, AALP_AA2G090800,
AALP_AA3G338400, AALP_AA8G406400, AALP_AA8G337800, AALP_AA7G130900, AALP_AA8G168600, AALP_AA7G034300, AALP_AA8G090900, AALP_AA1G151600, AALP_AA4G214100, AALP_AAs48907U000100, AALP_AA4G232700, AALP_AA4G174900, AALP_AA6G205700, AALP_AA8G503500, MOCS3, AALP_AA8G425300, AALP_AA8G056300, AALP_AA1G271400, AALP_AA1G011600, AALP_AA3G337900, AALP_AA5G200500, AALP_AA2G059800, AALP_AA3G308600, AALP_AA4G022400, AALP_AA2G148500,
AALP_AA1G014400, AALP_AA5G239100, AALP_AA3G093100, AALP_AA3G049100, AALP_AA8G308800, AALP_AA3G250700, AALP_AA2G211000, AALP_AA6G337900, AALP_AA6G219400, AALP_AA2G054100, AALP_AA8G065100, AALP_AA8G508700, AALP_AA3G350500, AALP_AA8G140000, AALP_AA8G045700, AALP_AA1G203500, AALP_AAs61025U000100, AALP_AA1G101000, AALP_AA5G048000, AALP_AA3G252600, AALP_AA8G249100, AALP_AA8G500700, AALP_AA8G460200, AALP_AA5G188600, AALP_AA5G038800,
AALP_AA6G209400, AALP_AA1G044300, AALP_AA4G022300, AALP_AA7G190800, AALP_AA8G261400, AALP_AA4G041800, AALP_AA3G174700, AALP_AA1G069900, AALP_AA3G093000, AALP_AA1G154100, AALP_AA2G022700, AALP_AA1G045600, AALP_AA2G047700, AALP_AA6G094200, AALP_AA4G238800, AALP_AA8G473500, AALP_AA1G185200, AALP_AA8G502600, AALP_AA2G095100, AALP_AA7G001500, AALP_AA6G179600, AALP_AA2G118700, AALP_AA8G046100, AALP_AAs67696U000200, AALP_AA8G091000,
AALP_AA1G240400, AALP_AA4G061100, AALP_AAs50386U000200, AALP_AA3G269100, AALP_AA8G396100, AALP_AA1G349400, AALP_AA3G115800, AALP_AA8G261300, AALP_AA3G212400, AALP_AA4G015000, AALP_AA1G304500, AALP_AA3G209700, AALP_AA8G410200, AALP_AA1G022000, AALP_AA3G009100, AALP_AA8G047200, AALP_AA4G246900, AALP_AA1G143000, AALP_AA6G300300, AALP_AA7G034500, AALP_AA5G261800, AALP_AA1G008000, AALP_AA4G056600, AALP_AA3G342700, AALP_AA2G050600,
AALP_AA8G096800, AALP_AAs67063U000200, AALP_AA5G137800, AALP_AA1G212200, AALP_AA2G102000, AALP_AA2G228300, AALP_AA5G037000, AALP_AA8G001300, AALP_AA5G196900, AALP_AA4G247000, AALP_AA8G360700, AALP_AA5G281900, AALP_AA8G019600, AALP_AAs45999U000100, AALP_AA6G100900, AALP_AA7G110900, AALP_AA1G126200, AALP_AA7G268000, AALP_AA1G120500, AALP_AA6G095400, AALP_AA2G148600, AALP_AA1G121700, AALP_AA6G214000, AALP_AA2G188500, AALP_AA8G048600,
AALP_AA4G043100, AALP_AA4G119900, AALP_AA6G234500, AALP_AA6G101800, AALP_AA1G259100, AALP_AA2G180400, AALP_AA4G073800, AALP_AA8G454900, AALP_AA5G093600, AALP_AA3G079500, AALP_AA6G228900, AALP_AA6G234000, AALP_AA3G123800, AALP_AA3G009000, AALP_AA2G240600, AALP_AA6G043000

Regulon: AALP_AA4G252800 targets
